Pathway: Circadian entrainment - Felis catus (domestic cat)
KEGG pathway fca04713
Organism: Felis catus (domestic cat) (Eukaryotes > Animals > Mammals > Carnivora)
Projected from a reference pathway through KEGG orthologs, so not all of it need apply to this organism.
Class: Organismal Systems > Environmental adaptation

Circadian entrainment is a fundamental property by which the period of the internal biological clock is entrained by recurring exogenous signals, such that the organism's endocrine and behavioral rhythms are synchronized to environmental cues. In mammals, a master clock is located in the suprachiasmatic nuclei (SCN) of the hypothalamus and may synchronize circadian oscillators in peripheral tissues. Light signal is the dominant synchronizer for master SCN clock. Downstream from the retina, glutamate and PACAP are released and trigger the activation of signal transduction cascades, including CamKII and nNOS activity, cAMP- and cGMP-dependent protein kinases, and mitogen-activated protein kinase (MAPK). Of non-photic entrainment, important phase shifting capabilities have been found for melatonin, which inhibits light-induced phase shifts through inhibition of adenylate cyclase (AC). Multiple entrainment pathways converge into CREB regulation. In turn, phosphorylated CREB activates clock gene expression.

Interactions and regulation (reference wiring, genes placed by orthology):
  ITPR1/ITPR3 is linked to NOS1 and CALM2 group (CALM2, CALML6, CALM3, CALM1, CALML4, 101097703 [CALM], 101099307 [CALM], 102902667 [CALM], 111556187 [CALM]) via Calcium cation.
  CALM2 group activates CAMK2A group (CAMK2A, CAMK2G, CAMK2D, CAMK2B).
  CAMK2A group activates NOS1 by phosphorylation.
  CAMK2A group indirectly activates MAPK1/MAPK3.
  NOS1 is linked to MAPK1/MAPK3 and RASD1 via Nitric oxide.
  NOS1 binds CF1H1orf226.
  CF1H1orf226 binds RASD1.
  RASD1 activates GNAI2 group (GNAI2, GNAI1, GNAI3, GNAO1, GNB1, GNB2, GNB3, GNB4, GNB5, GNG2, GNG3, GNG4, GNG5, GNG7, GNG8, GNG10, GNG11, GNG14, GNG12, GNG13, GNGT1, GNGT2, 123380358 [GNG3]).
  GNAI2 group indirectly activates MAPK1/MAPK3.
  MAPK1/MAPK3 activates RPS6KA5 by phosphorylation.
  RYR1/RYR2/RYR3 is linked to NOS1 and CALM2 group via Calcium cation.
  L-Glutamate is linked to GRIA1 group (GRIA1, GRIA2, GRIA3, GRIA4) and GRIN1 group (GRIN1, GRIN2A, GRIN2B, GRIN2C, GRIN2D) (relation type not given).
  GRIN1 group is linked to NOS1 and CALM2 group via Calcium cation.
  GRIN1 group indirectly activates CACNA1G/CACNA1H/CACNA1I.
  CACNA1G/CACNA1H/CACNA1I is linked to NOS1 and CALM2 group via Calcium cation.
  GRIA1 group indirectly activates GRIN1 group.
  GRIN1 group indirectly activates CACNA1C/CACNA1D.
  CACNA1C/CACNA1D is linked to CALM2 group and NOS1 via Calcium cation.
  NOS1 is linked to GUCY1A1/GUCY1A2/GUCY1B1 via Nitric oxide.
  GUCY1A1/GUCY1A2/GUCY1B1 is linked to PRKG1/PRKG2 via 3',5'-Cyclic GMP.
  ADCYAP1 activates ADCYAP1R1.
  ADCYAP1R1 activates GNB1 group (GNB1, GNB2, GNB3, GNB4, GNB5, GNG2, GNG3, GNG4, GNG5, GNG7, GNG8, GNG10, GNG11, GNG14, GNG12, GNG13, GNGT1, GNGT2, 101098453 [GNAS], 102900772 [GNAS], 123380358 [GNG3]).
  GNB1 group activates ADCY1 group (ADCY1, ADCY2, ADCY3, ADCY4, ADCY5, ADCY6, ADCY7, ADCY8, ADCY9, ADCY10, 101090105 [ADCY10]).
  ADCY1 group is linked to PRKACA/PRKACB via 3',5'-Cyclic AMP.
  PRKACA/PRKACB indirectly activates RPS6KA5.
  ADCYAP1R1 activates 101098453 [GNAS]/102900772 [GNAS].
  101098453 [GNAS]/102900772 [GNAS] activates ADCY1 group.
  101098453 [GNAS]/102900772 [GNAS] dissociates from GNB2 group (GNB1, GNB2, GNB3, GNB4, GNB5, GNG2, GNG3, GNG4, GNG5, GNG7, GNG8, GNG10, GNG11, GNG14, GNG12, GNG13, GNGT1, GNGT2, 123380358 [GNG3]).
  GNB2 group indirectly activates MAPK1/MAPK3.
  RASD1 indirectly inhibits GNB2 group and PRKACA/PRKACB.
  Melatonin is linked to MTNR1B and MTNR1A (relation type not given).
  MTNR1B activates GNAI1 group (GNAI2, GNAI1, GNAI3, GNB1, GNB2, GNB3, GNB4, GNB5, GNG2, GNG3, GNG4, GNG5, GNG7, GNG8, GNG10, GNG11, GNG14, GNG12, GNG13, GNGT1, GNGT2, 123380358 [GNG3]) and GNAQ group (GNAQ, GNB1, GNB2, GNB3, GNB4, GNB5, GNG2, GNG3, GNG4, GNG5, GNG7, GNG8, GNG10, GNG11, GNG14, GNG12, GNG13, GNGT1, GNGT2, 123380358 [GNG3]).
  GNAI1 group inhibits ADCY1 group.
  GNAQ group activates PLCB4 group (PLCB4, PLCB2, PLCB1, PLCB3).
  PLCB4 group is linked to PRKCA/PRKCB/PRKCG via Diacylglycerol.
  MTNR1A activates GNAI1 group.
  GNAI1 group activates KCNJ3 group (KCNJ3, KCNJ6, KCNJ9, KCNJ5).

Genes:
  CALM2 (101081534): calmodulin-2 [K02183]
  CALML6 (101086824): calmodulin-like protein 6 isoform X1 [K02183]
  CALM3 (101091063): calmodulin-3 isoform X1 [K02183]
  CALM1 (101094679): calmodulin-1 [K02183]
  101097703: calmodulin-alpha-like [K02183]
  101099307: calmodulin-like protein 3 [K02183]
  CALML4 (101100214): calmodulin-like protein 4 isoform X1 [K02183]
  102902667: calmodulin-like [K02183]
  111556187: calmodulin-like protein 4 [K02183]
  PER2 (101088352): period circadian protein 2 [K02633]
  PRKCA (101086433): protein kinase C alpha type isoform X1 [K02677; EC 2.7.11.13]
  MTNR1A (101098297): melatonin receptor type 1A [K04285]
  MTNR1B (101083701): melatonin receptor type 1B [K04286]
  PRKACA (101090494): cAMP-dependent protein kinase catalytic subunit alpha isoform X3 [K04345; EC 2.7.11.11]
  PRKACB (101095353): cAMP-dependent protein kinase catalytic subunit beta isoform X1 [K04345; EC 2.7.11.11]
  GNG14 (101084346): putative guanine nucleotide-binding protein G(I)/G(S)/G(O) subunit gamma-14 [K04347]
  GNG12 (101089378): guanine nucleotide-binding protein G(I)/G(S)/G(O) subunit gamma-12 [K04347]
  MAPK1 (101087614): mitogen-activated protein kinase 1 [K04371; EC 2.7.11.24]
  MAPK3 (101087958): mitogen-activated protein kinase 3 [K04371; EC 2.7.11.24]
  FOS (493935): proto-oncogene c-Fos [K04379]
  RPS6KA5 (101095179): ribosomal protein S6 kinase alpha-5 isoform X1 [K04445; EC 2.7.11.1]
  CAMK2A (101084342): calcium/calmodulin-dependent protein kinase type II subunit alpha isoform X1 [K04515; EC 2.7.11.17]
  CAMK2G (101098090): calcium/calmodulin-dependent protein kinase type II subunit gamma isoform X16 [K04515; EC 2.7.11.17]
  CAMK2D (101098221): calcium/calmodulin-dependent protein kinase type II subunit delta isoform X5 [K04515; EC 2.7.11.17]
  CAMK2B (101098615): calcium/calmodulin-dependent protein kinase type II subunit beta isoform X1 [K04515; EC 2.7.11.17]
  GNAO1 (101101353): guanine nucleotide-binding protein G(o) subunit alpha isoform X2 [K04534]
  GNB1 (101086580): guanine nucleotide-binding protein G(I)/G(S)/G(T) subunit beta-1 [K04536]
  GNB2 (101093317): guanine nucleotide-binding protein G(I)/G(S)/G(T) subunit beta-2 [K04537]
  GNB4 (101091855): guanine nucleotide-binding protein subunit beta-4 [K04538]
  GNB5 (101081809): guanine nucleotide-binding protein subunit beta-5 isoform X1 [K04539]
  GNG3 (101091560): guanine nucleotide-binding protein G(I)/G(S)/G(O) subunit gamma-3 [K04540]
  123380358: guanine nucleotide-binding protein G(I)/G(S)/G(O) subunit gamma-3-like [K04540]
  GNG4 (101081928): guanine nucleotide-binding protein G(I)/G(S)/G(O) subunit gamma-4 isoform X1 [K04541]
  GNG5 (111561761): guanine nucleotide-binding protein G(I)/G(S)/G(O) subunit gamma-5 [K04542]
  GNG7 (101088219): guanine nucleotide-binding protein G(I)/G(S)/G(O) subunit gamma-7 [K04543]
  GNG8 (101090817): guanine nucleotide-binding protein G(I)/G(S)/G(O) subunit gamma-8 isoform X2 [K04544]
  GNG10 (111557526): guanine nucleotide-binding protein G(I)/G(S)/G(O) subunit gamma-10 [K04545]
  GNG11 (101088915): guanine nucleotide-binding protein G(I)/G(S)/G(O) subunit gamma-11 [K04546]
  GNG13 (101086526): guanine nucleotide-binding protein G(I)/G(S)/G(O) subunit gamma-13 [K04547]
  GNGT1 (101088476): guanine nucleotide-binding protein G(T) subunit gamma-T1 [K04548]
  GNGT2 (101096184): guanine nucleotide-binding protein G(I)/G(S)/G(O) subunit gamma-T2 [K04549]
  ADCYAP1R1 (101088396): pituitary adenylate cyclase-activating polypeptide type I receptor isoform X6 [K04587]
  GNAI2 (101089679): guanine nucleotide-binding protein G(i) subunit alpha-2 [K04630]
  GNAI1 (101092837): guanine nucleotide-binding protein G(i) subunit alpha-1 isoform X1 [K04630]
  GNAI3 (101100320): guanine nucleotide-binding protein G(k) subunit alpha [K04630]
  101098453: LOW QUALITY PROTEIN: guanine nucleotide-binding protein G(s) subunit alpha isoforms XLas [K04632]
  102900772: neuroendocrine secretory protein 55 [K04632]
  GNAQ (101094708): guanine nucleotide-binding protein G(q) subunit alpha isoform X2 [K04634]
  CACNA1C (101082923): LOW QUALITY PROTEIN: voltage-dependent L-type calcium channel subunit alpha-1C [K04850]
  CACNA1D (101088394): voltage-dependent L-type calcium channel subunit alpha-1D isoform X12 [K04851]
  CACNA1G (101098757): voltage-dependent T-type calcium channel subunit alpha-1G isoform X1 [K04854]
  CACNA1H (101090071): voltage-dependent T-type calcium channel subunit alpha-1H isoform X1 [K04855]
  CACNA1I (101097569): voltage-dependent T-type calcium channel subunit alpha-1I isoform X1 [K04856]
  ITPR1 (101100546): inositol 1,4,5-trisphosphate receptor type 1 isoform X3 [K04958]
  ITPR3 (101087993): LOW QUALITY PROTEIN: inositol 1,4,5-trisphosphate receptor type 3 [K04960]
  RYR1 (101094224): LOW QUALITY PROTEIN: ryanodine receptor 1 [K04961]
  RYR2 (101084482): ryanodine receptor 2 isoform X1 [K04962]
  RYR3 (101090190): ryanodine receptor 3 isoform X1 [K04963]
  KCNJ3 (101088179): G protein-activated inward rectifier potassium channel 1 isoform X1 [K04997]
  KCNJ5 (101091726): G protein-activated inward rectifier potassium channel 4 [K04999]
  KCNJ6 (101080818): G protein-activated inward rectifier potassium channel 2 [K05000]
  KCNJ9 (101091342): G protein-activated inward rectifier potassium channel 3 [K05002]
  GRIA1 (101097621): glutamate receptor 1 isoform X2 [K05197]
  GRIA2 (101088234): glutamate receptor 2 isoform X1 [K05198]
  GRIA3 (101089925): glutamate receptor 3 isoform X1 [K05199]
  GRIA4 (101087003): LOW QUALITY PROTEIN: glutamate receptor 4 [K05200]
  GRIN1 (101082021): glutamate receptor ionotropic, NMDA 1 isoform X1 [K05208]
  GRIN2A (101086110): glutamate receptor ionotropic, NMDA 2A [K05209]
  GRIN2B (101094356): glutamate receptor ionotropic, NMDA 2B [K05210]
  GRIN2C (101091740): glutamate receptor ionotropic, NMDA 2C isoform X1 [K05211]
  GRIN2D (101095061): glutamate receptor ionotropic, NMDA 2D isoform X1 [K05212]
  ADCYAP1 (101090471): pituitary adenylate cyclase-activating polypeptide isoform X1 [K05262]
  PLCB4 (101090005): 1-phosphatidylinositol 4,5-bisphosphate phosphodiesterase beta-4 isoform X1 [K05858; EC 3.1.4.11]
  PLCB2 (101090942): 1-phosphatidylinositol 4,5-bisphosphate phosphodiesterase beta-2 isoform X1 [K05858; EC 3.1.4.11]
  PLCB1 (101092262): 1-phosphatidylinositol 4,5-bisphosphate phosphodiesterase beta-1 isoform X1 [K05858; EC 3.1.4.11]
  PLCB3 (101092961): 1-phosphatidylinositol 4,5-bisphosphate phosphodiesterase beta-3 isoform X1 [K05858; EC 3.1.4.11]
  PRKG1 (101097420): cGMP-dependent protein kinase 1 isoform X1 [K07376; EC 2.7.11.12]
  GNB3 (101084799): LOW QUALITY PROTEIN: guanine nucleotide-binding protein G(I)/G(S)/G(T) subunit beta-3 [K07825]
  GNG2 (101097491): guanine nucleotide-binding protein G(I)/G(S)/G(O) subunit gamma-2 [K07826]
  RASD1 (101080588): dexamethasone-induced Ras-related protein 1 isoform X1 [K07843]
  ADCY1 (101101375): adenylate cyclase type 1 [K08041; EC 4.6.1.1]
  ADCY2 (101094327): adenylate cyclase type 2 isoform X1 [K08042; EC 4.6.1.1]
  ADCY3 (101088157): adenylate cyclase type 3 isoform X1 [K08043; EC 4.6.1.1]
  ADCY4 (101097735): adenylate cyclase type 4 [K08044; EC 4.6.1.1]
  ADCY5 (101100749): adenylate cyclase type 5 isoform X2 [K08045; EC 4.6.1.1]
  ADCY6 (101091211): adenylate cyclase type 6 isoform X2 [K08046; EC 4.6.1.1]
  ADCY7 (101094148): adenylate cyclase type 7 isoform X1 [K08047; EC 4.6.1.1]
  ADCY8 (101087555): adenylate cyclase type 8 isoform X1 [K08048; EC 4.6.1.1]
  ADCY9 (101095942): adenylate cyclase type 9 [K08049; EC 4.6.1.1]
  101090105: adenylate cyclase type 10-like isoform X1 [K11265; EC 4.6.1.1]
  ADCY10 (101099099): adenylate cyclase type 10 isoform X3 [K11265; EC 4.6.1.1]
  GUCY1A1 (101098377): guanylate cyclase soluble subunit alpha-3 [K12318; EC 4.6.1.2]
  GUCY1A2 (101099494): guanylate cyclase soluble subunit alpha-2 [K12318; EC 4.6.1.2]
  GUCY1B1 (101089435): LOW QUALITY PROTEIN: guanylate cyclase soluble subunit beta-1 [K12319; EC 4.6.1.2]
  NOS1 (101100342): nitric oxide synthase, brain isoform X1 [K13240; EC 1.14.13.39]
  CF1H1orf226 (101086283): uncharacterized protein C1orf226 homolog isoform X7 [K16513]
  PRKG2 (101091618): cGMP-dependent protein kinase 2 isoform X1 [K19477; EC 2.7.11.12]
  PRKCB (101088970): protein kinase C beta type isoform X3 [K19662; EC 2.7.11.13]
  PRKCG (101082196): protein kinase C gamma type [K19663; EC 2.7.11.13]
  PER1 (101080586): period circadian protein 1 [K21944]
  PER3 (101096081): period circadian protein 3 [K21945]
